DNA damage response > DNA repair polymerase activities > DNA polymerase zeta heterodimer
Oryza brachyantha, MapMan bin assignment (PLAZA 5.0)

Identifier: 14.2.6
Parent bin: DNA damage response > DNA repair polymerase activities
Child terms with annotated genes: DNA damage response > DNA repair polymerase activities > DNA polymerase zeta heterodimer > catalytic subunit REV3 (1); DNA damage response > DNA repair polymerase activities > DNA polymerase zeta heterodimer > processivity subunit REV7 (1)

DNA damage response > DNA repair polymerase activities > DNA polymerase zeta heterodimer > catalytic subunit REV3 (1):
OB07G31080

DNA damage response > DNA repair polymerase activities > DNA polymerase zeta heterodimer > processivity subunit REV7 (1):
OB08G28780
